Organism: Urocitellus parryii. Proteins placed by automatic annotation (unreviewed entries).

Sub-pathway: (R)-mevalonate from acetyl-CoA
Step 2 of 3: hydroxymethylglutaryl-CoA synthase (EC 2.3.3.10). Genes: HMGCS1 (A0A8D2GZ82), HMGCS2 (A0A8D2HEW2)
  acetoacetyl-CoA + acetyl-CoA + H2O = (3S)-3-hydroxy-3-methylglutaryl-CoA + CoA + H(+) [RHEA:10188]
Step 3 of 3: hydroxymethylglutaryl-CoA reductase (NADPH) (EC 1.1.1.34). Genes: HMGCR (A0A8D2GZU0)
  (R)-mevalonate + 2 NADP(+) + CoA = (3S)-3-hydroxy-3-methylglutaryl-CoA + 2 NADPH + 2 H(+) [RHEA:15989]

Pathway: (R)-mevalonate biosynthesis (metabolic intermediate biosynthesis) in Urocitellus parryii.
